Methylglyoxal degradation in Bradyrhizobium centrolobii

Class: Secondary metabolite metabolism. Proteins placed by automatic annotation (unreviewed entries).

Sub-pathway: (R)-lactate from methylglyoxal
Step 2 of 2: hydroxyacylglutathione hydrolase (EC 3.1.2.6). Genes: gloB (AYJ54_08540, A0A176YX38)
  an S-(2-hydroxyacyl)glutathione + H2O = a 2-hydroxy carboxylate + glutathione + H(+) [RHEA:21864]
